A KEGG organism pathway
Organism: Flavihumibacter rivuli (Prokaryotes > Bacteria > Bacteroidota > Flavihumibacter)
Genes are placed on KEGG's reference pathway by orthology. The organism may not use every step.
Only part of this genome's gene assignments is listed here.

Reactions
3-Oxo-OPC8-CoA => OPC6-CoA. OPC6-CoA + Acetyl-CoA <=> CoA + 3-Oxo-OPC8-CoA (R07891, EC 2.3.1.16). Catalysed by acetyl-CoA acyltransferase: KJS94_17555.
3-Oxo-OPC6-CoA => OPC4-CoA. OPC4-CoA + Acetyl-CoA <=> CoA + 3-Oxo-OPC6-CoA (R07895, EC 2.3.1.16). Catalysed by acetyl-CoA acyltransferase: KJS94_17555.
3-Oxo-OPC4-CoA => (+)-7-Isojasmonic acid CoA. (+)-7-Isojasmonic acid CoA + Acetyl-CoA <=> CoA + 3-Oxo-OPC4-CoA (R07899, EC 2.3.1.16). Catalysed by acetyl-CoA acyltransferase: KJS94_17555.

The pathway described above: alpha-Linolenic acid metabolism - Flavihumibacter rivuli
KEGG pathway flv00592
Class: Metabolism > Lipid metabolism
